Organism: Lotus japonicus
Source: MapMan bin assignment (MapMan store resource 543)

Genes assigned to this bin (1):
- lotjagi4g1v0119200

MapMan bin: Cell division > cell cycle organisation > metaphase to anaphase transition > Anaphase-Promoting Complex/Cyclosome (APC/C)-dependent ubiquitination > APC/C E3 ubiquitin protein ligase complex > catalytic core subcomplex > component APC10
Identifier: 13.2.4.1.1.3.2
Parent bin: Cell division > cell cycle organisation > metaphase to anaphase transition > Anaphase-Promoting Complex/Cyclosome (APC/C)-dependent ubiquitination > APC/C E3 ubiquitin protein ligase complex > catalytic core subcomplex
